Carbohydrate metabolism > gluconeogenesis > pyruvate orthophosphate dikinase activity
Panicum hallii, MapMan bin assignment (PLAZA 5.0)

Identifier: 3.10.2
Parent bin: Carbohydrate metabolism > gluconeogenesis
Child terms with annotated genes: Carbohydrate metabolism > gluconeogenesis > pyruvate orthophosphate dikinase activity > pyruvate orthophosphate dikinase (2); Carbohydrate metabolism > gluconeogenesis > pyruvate orthophosphate dikinase activity > regulatory pyruvate orthophosphate dikinase kinase (1)

Carbohydrate metabolism > gluconeogenesis > pyruvate orthophosphate dikinase activity > pyruvate orthophosphate dikinase (2):
- Pahal.3G285100
- Pahal.9G416400

Carbohydrate metabolism > gluconeogenesis > pyruvate orthophosphate dikinase activity > regulatory pyruvate orthophosphate dikinase kinase (1):
- Pahal.2G394600
